Organism: Selaginella moellendorffii
Source: MapMan bin assignment (PLAZA 5.0)

Subgroup 1 (2):
SMO196G0270 SMO137G0250

Subgroup 2 (3):
SMO171G0042, SMO145G0003, SMO133G0042

Regulatory protein (2):
SMO340G0023, SMO347G0165

MapMan bin: Chromatin organisation > post-translational histone modification > PRC1 bifunctional histone ubiquitination and methylation reader complex > associated factors
Identifier: 12.3.6.2
Parent bin: Chromatin organisation > post-translational histone modification > PRC1 bifunctional histone ubiquitination and methylation reader complex
Child terms with annotated genes: Chromatin organisation > post-translational histone modification > PRC1 bifunctional histone ubiquitination and methylation reader complex > associated factors > methylation reader (SHL/EBS) (2); Chromatin organisation > post-translational histone modification > PRC1 bifunctional histone ubiquitination and methylation reader complex > associated factors > methylation reader (Alfin) (3); Chromatin organisation > post-translational histone modification > PRC1 bifunctional histone ubiquitination and methylation reader complex > associated factors > regulatory protein (VAL) (2)
